A KEGG organism pathway
Organism: Xanthomonas bundabergensis (Prokaryotes > Bacteria > other Gammaproteobacteria > Xanthomonas)
Derived from the reference map by orthology, which does not show that the pathway is active here.
Only part of this genome's gene assignments is listed here.

## Reactions
D-Fructose 1,6-bisphosphate <=> D-Glyceraldehyde 3-phosphate. D-Fructose 1,6-bisphosphate <=> Glycerone phosphate + D-Glyceraldehyde 3-phosphate (R01068, EC 4.1.2.13). Catalysed by fructose-bisphosphate aldolase, class I: AB3X10_05375.
D-Glyceraldehyde 3-phosphate <=> Glycerone phosphate (R01015, EC 5.3.1.1). Catalysed by triosephosphate isomerase (TIM): tpiA (AB3X10_14765).
D-Fructose 1-phosphate <=> Glycerone phosphate + D-Glyceraldehyde (R02568, EC 4.1.2.13). Catalysed by fructose-bisphosphate aldolase, class I: AB3X10_05375.
D-Fructose 1-phosphate => D-Fructose 1,6-bisphosphate. ATP + D-Fructose 1-phosphate <=> ADP + D-Fructose 1,6-bisphosphate (R13203, EC 2.7.1.56). Catalysed by 1-phosphofructokinase: AB3X10_13430.
2,4-Diketo-3-deoxy-L-fuconate => (S)-Lactate. 2,4-Diketo-3-deoxy-L-fuconate + H2O <=> (S)-Lactate + Pyruvate (R10691, EC 3.7.1.26). Catalysed by 2,4-didehydro-3-deoxy-L-rhamnonate hydrolase: AB3X10_21190.
alpha-D-Glucose <=> D-Fructose (R00878, EC 5.3.1.5). Catalysed by xylose isomerase: xylA (AB3X10_12720), xylA (AB3X10_22970).
L-Fucono-1,5-lactone => L-Fuconate. L-Fucono-1,5-lactone + H2O <=> L-Fuconate (R10689, EC 3.1.1.120). Catalysed by L-fucono-1,5-lactonase: AB3X10_21200.

Name of this pathway: Fructose and mannose metabolism - Xanthomonas bundabergensis
KEGG pathway xbn00051
Class: Metabolism > Carbohydrate metabolism
